Streptomycin biosynthesis - Candidatus Thiocaldithrix dubininis
KEGG pathway tdu00521
Organism: Candidatus Thiocaldithrix dubininis (Prokaryotes > Bacteria > other Gammaproteobacteria > Thiocaldithrix)
The steps and any description are KEGG's general ones. This genome's genes are matched to them by orthology.
Class: Metabolism > Biosynthesis of other secondary metabolites

Streptomycin is an aminocyclitol-aminoglycoside antibiotic produced by Streptomyces griseus. Streptomycin consists of aminocyclitol (streptidine), 6-deoxyhexose (streptose), and N-methyl-L-glucosamine moieties, which are formed by independent biosynthetic pathways. All of the moieties are derived from D-glucose. The streptidine moiety is synthesized via myo-inositol, which is then oxidized at C-1 and transaminated to give scyllo-inosamine. After phosphorylation, the compound is transamidinated by arginine. The same procedure is repeated at the C-3 position. The streptose moiety is made from D-glucose via a dTDP-glucose pathway. The exact biosynthetic route for the N-methyl-L-glucosamine moiety is unknown, though the biosynthetic gene cluster have been proposed.

## dTDP-L-Rha biosynthesis, Glc-1P => dTDP-L-Rha (module M00793, complete in this genome)
Step 1: D-Glucose 1-phosphate => dTDP-glucose. dTTP + D-Glucose 1-phosphate <=> Diphosphate + dTDP-glucose (R02328, EC 2.7.7.24). Catalysed by glucose-1-phosphate thymidylyltransferase: rfbA (QJT80_03715).
Step 2: dTDP-glucose => dTDP-4-oxo-6-deoxy-D-glucose. dTDP-glucose <=> dTDP-4-oxo-6-deoxy-D-glucose + H2O (R06513, EC 4.2.1.46). Catalysed by dTDP-glucose 4,6-dehydratase: rfbB (QJT80_03700).
Step 3: dTDP-4-oxo-6-deoxy-D-glucose <=> dTDP-4-dehydro-beta-L-rhamnose (R06514, EC 5.1.3.13). Catalysed by dTDP-4-dehydrorhamnose 3,5-epimerase: rfbC (QJT80_03710).
Step 4: dTDP-4-dehydro-beta-L-rhamnose => dTDP-L-rhamnose. dTDP-L-rhamnose + NADP+ <=> dTDP-4-dehydro-beta-L-rhamnose + NADPH + H+ (R02777, EC 1.1.1.133). Catalysed by dTDP-4-dehydrorhamnose reductase: rfbD (QJT80_03705).

## Further reactions
* D-Glucose 1-phosphate <=> D-Glucose 6-phosphate (R08639, EC 5.4.2.2). Catalysed by phosphoglucomutase: QJT80_11140.
* 1D-myo-Inositol 3-phosphate => myo-Inositol. 1D-myo-Inositol 3-phosphate + H2O <=> myo-Inositol + Orthophosphate (R01187, EC 3.1.3.25). Catalysed by myo-inositol-1(or 4)-monophosphatase: QJT80_04690, QJT80_05470.
* D-Glucose => D-Glucose 6-phosphate. ATP + D-Glucose <=> ADP + D-Glucose 6-phosphate (R00299, EC 2.7.1.2). Catalysed by glucokinase: QJT80_02075.

## Modules complete in this genome
* dTDP-L-Rha biosynthesis, Glc-1P => dTDP-L-Rha (M00793)
